# Cysteine and methionine metabolism - Pyrus x bretschneideri (Chinese white pear)
KEGG pathway pxb00270
Organism: Pyrus x bretschneideri (Chinese white pear) (Eukaryotes > Plants > Eudicots > Rose family)
Derived from the reference map by orthology, which does not show that the pathway is active here.
Class: Metabolism > Amino acid metabolism

Cysteine and methionine are sulfur-containing amino acids. Cysteine is synthesized from serine through different pathways in different organism groups. In bacteria and plants, cysteine is converted from serine (via acetylserine) by transfer of hydrogen sulfide. In animals, methionine-derived homocysteine is used as sulfur source and its condensation product with serine (cystathionine) is converted to cysteine. Cysteine is metabolized to pyruvate in multiple routes. Methionine is an essential amino acid, which animals cannot synthesize. In bacteria and plants, methionine is synthesized from aspartate. S-Adenosylmethionine (SAM), synthesized from methionine and ATP, is a methyl group donor in many important transfer reactions including DNA methylation for regulation of gene expression. SAM may also be used to regenerate methionine in the methionine salvage pathway.

[Methionine salvage pathway (module M00034, complete in this genome)]
1) L-Methionine => S-Adenosyl-L-methionine. Orthophosphate + Diphosphate + S-Adenosyl-L-methionine <=> ATP + L-Methionine + H2O (R00177, EC 2.5.1.6). Catalysed by S-adenosylmethionine synthetase: 103928245, 103944677, 103950307, 103953083, 103955322, 103955858, 103956841, 103965676.
2) S-Adenosyl-L-methionine => S-Adenosylmethioninamine. S-Adenosyl-L-methionine + H+ <=> S-Adenosylmethioninamine + CO2 (R00178, EC 4.1.1.50). Catalysed by S-adenosylmethionine decarboxylase: 103932116, 103943565, 103947322, 103962701, 103966823.
3) S-Adenosylmethioninamine => 5'-Methylthioadenosine. S-Adenosylmethioninamine + Putrescine <=> 5'-Methylthioadenosine + Spermidine (R01920, EC 2.5.1.16). Catalysed by spermidine synthase: 103943416, 103953512, 103967225.
4) 5'-Methylthioadenosine => 5-Methylthio-D-ribose. 5'-Methylthioadenosine + H2O <=> Adenine + 5-Methylthio-D-ribose (R01401, EC 3.2.2.16). Catalysed by 5'-methylthioadenosine nucleosidase: 103930328, 103942490, 103958479.
5) 5-Methylthio-D-ribose => S-Methyl-5-thio-D-ribose 1-phosphate. ATP + 5-Methylthio-D-ribose <=> ADP + S-Methyl-5-thio-D-ribose 1-phosphate (R04143, EC 2.7.1.100). Catalysed by 5-methylthioribose kinase: 103939197, 103959495, 103959497, 103967295.
6) S-Methyl-5-thio-D-ribose 1-phosphate <=> S-Methyl-5-thio-D-ribulose 1-phosphate (R04420, EC 5.3.1.23). Catalysed by methylthioribose-1-phosphate isomerase: 103929697, 103950258.
7) S-Methyl-5-thio-D-ribulose 1-phosphate => 2,3-Diketo-5-methylthiopentyl-1-phosphate. S-Methyl-5-thio-D-ribulose 1-phosphate <=> 2,3-Diketo-5-methylthiopentyl-1-phosphate + H2O (R07392, EC 4.2.1.109). Catalysed by methylthioribulose 1-phosphate dehydratase / enolase-phosphatase E1: 103947667.
8) 2,3-Diketo-5-methylthiopentyl-1-phosphate => 2-Hydroxy-3-keto-5-methylthiopentenyl-1-phosphate. Reaction R07393. No gene is listed for this step.
9) 2-Hydroxy-3-keto-5-methylthiopentenyl-1-phosphate => 1,2-Dihydroxy-5-(methylthio)pent-1-en-3-one. Reaction R07394. No gene is listed for this step.
- Alternative to steps 8-9: 2,3-Diketo-5-methylthiopentyl-1-phosphate => 1,2-Dihydroxy-5-(methylthio)pent-1-en-3-one. 2,3-Diketo-5-methylthiopentyl-1-phosphate + H2O <=> 1,2-Dihydroxy-5-(methylthio)pent-1-en-3-one + Orthophosphate (R07395, EC 3.1.3.77). Catalysed by methylthioribulose 1-phosphate dehydratase / enolase-phosphatase E1: 103947667.
10) 1,2-Dihydroxy-5-(methylthio)pent-1-en-3-one => 4-Methylthio-2-oxobutanoic acid. 1,2-Dihydroxy-5-(methylthio)pent-1-en-3-one + Oxygen <=> 4-Methylthio-2-oxobutanoic acid + Formate (R07364, EC 1.13.11.54). Catalysed by 1,2-dihydroxy-3-keto-5-methylthiopentene dioxygenase: 103935869, 103961142, 103964742.
11) 4-Methylthio-2-oxobutanoic acid => L-Methionine. 4-Methylthio-2-oxobutanoic acid + L-Glutamate <=> L-Methionine + 2-Oxoglutarate (R07396, EC 2.6.1.5). Catalysed by tyrosine aminotransferase: 103932694, 103945451, 103945452. Alternatively: L-Glutamine + 4-Methylthio-2-oxobutanoic acid <=> 2-Oxoglutaramate + L-Methionine (R12507, EC 2.6.1.117). Catalysed by L-glutamine---4-(methylsulfanyl)-2-oxobutanoate aminotransferase: 103932956, 103935994.

[Methionine biosynthesis, aspartate => homoserine => methionine (module M00017, complete in this genome)]
1) L-Aspartate => 4-Phospho-L-aspartate. ATP + L-Aspartate <=> ADP + 4-Phospho-L-aspartate (R00480, EC 2.7.2.4). Catalysed by aspartate kinase: 103950412, 103966587; bifunctional aspartokinase / homoserine dehydrogenase 1: 103956555.
2) 4-Phospho-L-aspartate => L-Aspartate 4-semialdehyde. L-Aspartate 4-semialdehyde + Orthophosphate + NADP+ <=> 4-Phospho-L-aspartate + NADPH + H+ (R02291, EC 1.2.1.11). Catalysed by aspartate-semialdehyde dehydrogenase: 103943087, 103947185.
3) L-Aspartate 4-semialdehyde <=> L-Homoserine. L-Homoserine + NAD+ <=> L-Aspartate 4-semialdehyde + NADH + H+ (R01773, EC 1.1.1.3). Catalysed by bifunctional aspartokinase / homoserine dehydrogenase 1: 103956555. Alternatively: L-Homoserine + NADP+ <=> L-Aspartate 4-semialdehyde + NADPH + H+ (R01775, EC 1.1.1.3). Catalysed by bifunctional aspartokinase / homoserine dehydrogenase 1: 103956555.
4) L-Homoserine <=> O-Succinyl-L-homoserine. Reaction R01777. No gene is listed for this step.
5) O-Succinyl-L-homoserine => L-Cystathionine. Reaction R03260. No gene is listed for this step.
6) From the product of step 3: L-Homoserine => O-Phospho-L-homoserine. ATP + L-Homoserine <=> ADP + O-Phospho-L-homoserine (R01771, EC 2.7.1.39). Catalysed by homoserine kinase: 103926707, 103932880, 103933525.
7) O-Phospho-L-homoserine => L-Cystathionine. O-Phospho-L-homoserine + L-Cysteine <=> L-Cystathionine + Orthophosphate (R13363, EC 2.5.1.160). Catalysed by plant cystathionine gamma-synthase: 103951044.
8) L-Cystathionine => L-Homocysteine. L-Cystathionine + H2O <=> L-Homocysteine + Ammonia + Pyruvate (R01286, EC 4.4.1.13). Catalysed by cysteine-S-conjugate beta-lyase: 103931779, 103932162.
9) L-Homocysteine => L-Methionine. 5-Methyltetrahydropteroyltri-L-glutamate + L-Homocysteine <=> Tetrahydropteroyltri-L-glutamate + L-Methionine (R04405, EC 2.1.1.14). Catalysed by 5-methyltetrahydropteroyltriglutamate--homocysteine methyltransferase: 103937982, 103944383, 103956242.

[Ethylene biosynthesis, methionine => ethylene (module M00368, complete in this genome)]
1) L-Methionine => S-Adenosyl-L-methionine. Reaction R00177 (103928245, 103944677, 103950307, 103953083, 103955322, 103955858, 103956841, 103965676), as in step 1 of module M00034.
2) S-Adenosyl-L-methionine => 1-Aminocyclopropane-1-carboxylate. S-Adenosyl-L-methionine <=> 1-Aminocyclopropane-1-carboxylate + 5'-Methylthioadenosine (R00179, EC 4.4.1.14). Catalysed by 1-aminocyclopropane-1-carboxylate synthase: 103929658, 103931408, 103931583, 103943957, 103951619, 103952690; 1-aminocyclopropane-1-carboxylate synthase 1/2/6: 103933174, 103935793, 103953381, 103956316.
3) 1-Aminocyclopropane-1-carboxylate => Ethylene. 1-Aminocyclopropane-1-carboxylate + Ascorbate + Oxygen <=> Ethylene + Cyanide ion + Dehydroascorbate + CO2 + 2 H2O (R07214, EC 1.14.17.4). Catalysed by aminocyclopropanecarboxylate oxidase: 103933106, 103937366, 103937371, 103943975, 103946813, 103948231, 103954990.

[Cysteine biosynthesis, serine => cysteine (module M00021, complete in this genome)]
1) L-Serine <=> O-Acetyl-L-serine. L-Serine + Acetyl-CoA <=> O-Acetyl-L-serine + CoA (R00586, EC 2.3.1.30). Catalysed by serine O-acetyltransferase: 103929607, 103935183, 103936538, 103938904, 103942258, 103943968, 103947007, 103948019, 103962791, 103962794, 103965449.
2) O-Acetyl-L-serine + Hydrogen sulfide => L-Cysteine. O-Acetyl-L-serine + Hydrogen sulfide <=> L-Cysteine + Acetate (R00897, EC 2.5.1.47). Catalysed by cysteine synthase: 103954443, 103959225, 103961734, 103965436; L-3-cyanoalanine synthase/ cysteine synthase: 103940809, 103957376.

[Methionine degradation (module M00035, partly present)]
1) L-Methionine => S-Adenosyl-L-methionine. Reaction R00177 (103928245, 103944677, 103950307, 103953083, 103955322, 103955858, 103956841, 103965676), as in step 1 of module M00034.
2) S-Adenosyl-L-methionine => S-Adenosyl-L-homocysteine. S-Adenosyl-L-methionine + DNA cytosine <=> S-Adenosyl-L-homocysteine + 5-Methylcytosine in DNA (R04858, EC 2.1.1.37). Catalysed by DNA (cytosine-5)-methyltransferase 1: 103950162, 103954017, 103959175, 103962530, 103965404; DNA (cytosine-5)-methyltransferase 3: 103965325.
3) S-Adenosyl-L-homocysteine => L-Homocysteine. S-Adenosyl-L-homocysteine + H2O <=> Adenosine + L-Homocysteine (R00192, EC 3.13.2.1). Catalysed by adenosylhomocysteinase: 103941448, 103941877, 103962559.
4) L-Serine + L-Homocysteine => L-Cystathionine. Reaction R01290. No gene is listed for this step.

[Further reactions]
- L-Methionine => Methanethiol. L-Methionine + H2O <=> Methanethiol + Ammonia + 2-Oxobutanoate (R00654, EC 4.4.1.11). Catalysed by methionine-gamma-lyase: 103949316, 103950120.
- L-Methionine => 4-Methylthio-2-oxobutanoic acid. L-Methionine + Indolepyruvate <=> 4-Methylthio-2-oxobutanoic acid + L-Tryptophan (R12055, EC 2.6.1.-). Catalysed by aromatic aminotransferase: 103931295, 103952230.
- S-Adenosyl-L-methionine => Nicotianamine + 5'-Methylthioadenosine. 3 S-Adenosyl-L-methionine <=> 3 5'-Methylthioadenosine + Nicotianamine (R00075, EC 2.5.1.43). Catalysed by nicotianamine synthase: 103930560, 103962314.
- 1,2-Dihydroxy-5-(methylthio)pent-1-en-3-one => 3-(Methylthio)propanoate. 1,2-Dihydroxy-5-(methylthio)pent-1-en-3-one + Oxygen <=> 3-(Methylthio)propanoate + Formate + CO (R07363, EC 1.13.11.53). Catalysed by 1,2-dihydroxy-3-keto-5-methylthiopentene dioxygenase: 103935869, 103961142, 103964742.
- L-Homocysteine => L-Methionine. S-Methyl-L-methionine + L-Homocysteine <=> 2 L-Methionine (R11063, EC 2.1.1.10). Catalysed by homocysteine S-methyltransferase: 103928017, 103947531, 103957203, 103960106.
- 2-Oxobutanoate <=> (S)-2-Aminobutanoate. (S)-2-Aminobutanoate + 2-Oxoglutarate <=> 2-Oxobutanoate + L-Glutamate (R10991, EC 2.6.1.42). Catalysed by branched-chain amino acid aminotransferase: 103929662, 103931259, 103934180, 103934193, 103934343, 103938255, 103951662, 103951671, 103967066, 103967076, 103967077.
- (S)-2-Aminobutanoate => gamma-L-Glutamyl-L-2-aminobutyrate. ATP + L-Glutamate + (S)-2-Aminobutanoate <=> ADP + Orthophosphate + gamma-L-Glutamyl-L-2-aminobutyrate (R10993, EC 6.3.2.2). Catalysed by glutamate---cysteine ligase: 103941961, 103952188, 103954800, 103954817, 103954841.
- gamma-L-Glutamyl-L-2-aminobutyrate => Ophthalmate. ATP + gamma-L-Glutamyl-L-2-aminobutyrate + Glycine <=> ADP + Orthophosphate + Ophthalmate (R10994, EC 6.3.2.3). Catalysed by glutathione synthase: 103928333, 103962902.
- 2-Oxobutanoate <=> (S)-2-Aminobutanoate. L-Alanine + 2-Oxobutanoate <=> Pyruvate + (S)-2-Aminobutanoate (R10992, EC 2.6.1.44). Catalysed by alanine-glyoxylate transaminase / (R)-3-amino-2-methylpropionate-pyruvate transaminase: 103928969, 103961176, 103962170.
- L-Cysteine <=> Pyruvate. L-Cysteine + H2O <=> Hydrogen sulfide + Pyruvate + Ammonia (R00782, EC 4.4.1.13, 4.4.1.28). Catalysed by cysteine-S-conjugate beta-lyase: 103931779, 103932162; L-cysteine desulfhydrase: 103928254, 103928271, 103955312, 103955314, 103955848.
- 3-Sulfino-L-alanine => 3-Sulfinylpyruvate. 3-Sulfino-L-alanine + 2-Oxoglutarate <=> 3-Sulfinylpyruvate + L-Glutamate (R02619, EC 2.6.1.1). Catalysed by aspartate aminotransferase, cytoplasmic: 103957474; aspartate aminotransferase, mitochondrial: 103967404.
- Mercaptopyruvate => 3-Mercaptolactate. 3-Mercaptolactate + NAD+ <=> Mercaptopyruvate + NADH + H+ (R03104, EC 1.1.1.27). Catalysed by L-lactate dehydrogenase: 103943134, 103959502.
- Mercaptopyruvate => Pyruvate. Mercaptopyruvate + Thioredoxin <=> Hydrogen sulfide + Pyruvate + Thioredoxin disulfide (R03105, EC 2.8.1.2). Catalysed by thiosulfate/3-mercaptopyruvate sulfurtransferase: 103933736, 103952037.
- L-Cysteine <=> Mercaptopyruvate. L-Cysteine + 2-Oxoglutarate <=> Mercaptopyruvate + Glutamate (R00896, EC 2.6.1.1). Catalysed by aspartate aminotransferase, cytoplasmic: 103957474; aspartate aminotransferase, mitochondrial: 103967404.
- L-Cysteate <=> 3-Sulfopyruvate. L-Cysteate + 2-Oxoglutarate <=> 3-Sulfopyruvate + L-Glutamate (R02433, EC 2.6.1.1). Catalysed by aspartate aminotransferase, cytoplasmic: 103957474; aspartate aminotransferase, mitochondrial: 103967404.
- D-Cysteine => Pyruvate. D-Cysteine + H2O <=> Hydrogen sulfide + Ammonia + Pyruvate (R01874, EC 4.4.1.15). Catalysed by D-cysteine desulfhydrase: 103933809, 103941353.
- L-Cystine => Thiocysteine. L-Cystine + H2O <=> Pyruvate + Ammonia + Thiocysteine (R02408, EC 4.4.1.13). Catalysed by cysteine-S-conjugate beta-lyase: 103931779, 103932162.
- O-Phospho-L-serine <=> 3-Phosphonooxypyruvate. O-Phospho-L-serine + 2-Oxoglutarate <=> 3-Phosphonooxypyruvate + L-Glutamate (R04173, EC 2.6.1.52). Catalysed by phosphoserine aminotransferase: 103929609, 103936541, 103942261.
- 3-Phosphonooxypyruvate <=> 3-Phospho-D-glycerate. 3-Phospho-D-glycerate + NAD+ <=> 3-Phosphonooxypyruvate + NADH + H+ (R01513, EC 1.1.1.95). Catalysed by D-3-phosphoglycerate dehydrogenase / 2-oxoglutarate reductase: 103926830, 103927780, 103928519, 103928525, 103931738.
- O-Phospho-L-serine => L-Cysteine. O-Phospho-L-serine + Hydrogen sulfide <=> L-Cysteine + Orthophosphate (R07274, EC 2.5.1.47). Catalysed by cysteine synthase: 103954443, 103959225, 103961734, 103965436.
- O-Acetyl-L-serine => S-Sulfo-L-cysteine. O-Acetyl-L-serine + Thiosulfate <=> S-Sulfo-L-cysteine + Acetate (R03132, EC 2.5.1.144). Catalysed by S-sulfo-L-cysteine synthase (O-acetyl-L-serine-dependent): 103939888, 103944338.
- (2R)-3-Sulfolactate <=> 3-Sulfopyruvate. (2R)-3-Sulfolactate + NAD+ <=> 3-Sulfopyruvate + NADH + H+ (R07136, EC 1.1.1.37). Catalysed by malate dehydrogenase: 103927773, 103931821, 103932290, 103932637, 103953311; malate dehydrogenase: 103927940, 103931443, 103932398, 103958712, 103964654, 103967046, 103967049.

[Compounds on the reference map, across all species]
S-Adenosyl-L-methionine; S-Adenosyl-L-homocysteine; Pyruvate; L-Alanine; L-Aspartate; Glutathione; Sulfate; L-Serine; L-Methionine; Sulfite; L-Cysteine; 2-Oxobutanoate; L-Homocysteine; 5'-Methylthioadenosine; 3-Phospho-D-glycerate; L-Homoserine; Hydrogen sulfide; Methanethiol; L-Aspartate 4-semialdehyde; L-Cystine; L-Cysteate; 3-Sulfino-L-alanine; D-Cysteine; Mercaptopyruvate; O-Acetyl-L-serine; O-Phospho-L-serine; O-Acetyl-L-homoserine; O-Phospho-L-homoserine; O-Succinyl-L-homoserine; S-Adenosylmethioninamine; 4-Methylthio-2-oxobutanoic acid; 1-Aminocyclopropane-1-carboxylate; L-Homocystine; Thiocysteine; Dehydroalanine; L-Cystathionine; (S)-2-Aminobutanoate; L-Methionine S-oxide; 4-Phospho-L-aspartate; 5-Methylthio-D-ribose; N-Formylmethionine; 3-Phosphonooxypyruvate; S-Inosyl-L-homocysteine; S-Ribosyl-L-homocysteine; S-Methyl-5-thio-D-ribose 1-phosphate; S-Methyl-5-thio-D-ribulose 1-phosphate; Nicotianamine; Aminoacyl-L-methionine; S-Glutathionyl-L-cysteine; 3-Sulfinylpyruvate; 3-Sulfopyruvate; 3-Mercaptolactate; S-Sulfo-L-cysteine; Ethylene; 3-(Methylthio)propanoate; Sulfur dioxide; 1-Deoxy-D-xylulose 5-phosphate; HSO3-; (S)-3-Sulfolactate; (2R)-3-Sulfolactate; 1,2-Dihydroxy-5-(methylthio)pent-1-en-3-one; 2,3-Diketo-5-methylthiopentyl-1-phosphate; 2-Hydroxy-3-keto-5-methylthiopentenyl-1-phosphate; N-Acyl-L-homoserine lactone; 5'-S-Methyl-5'-thioinosine; gamma-L-Glutamyl-L-2-aminobutyrate; Ophthalmate; S-Methyl-1-thio-D-xylulose 5-phosphate

[Modules complete in this genome]
- Cysteine biosynthesis, serine => cysteine (M00021)
- Ethylene biosynthesis, methionine => ethylene (M00368)
- Methionine salvage pathway (M00034)
- Methionine biosynthesis, aspartate => homoserine => methionine (M00017)

[Related pathways]
- Glycolysis / Gluconeogenesis; Alanine, aspartate and glutamate metabolism; Glycine, serine and threonine metabolism; Valine, leucine and isoleucine biosynthesis; Taurine and hypotaurine metabolism; Glutathione metabolism; Pyruvate metabolism; Propanoate metabolism; Pantothenate and CoA biosynthesis; Terpenoid backbone biosynthesis; Sulfur metabolism
